# Starch and sucrose metabolism - Pseudomonas quebecensis
KEGG pathway pqe00500
Organism: Pseudomonas quebecensis (Prokaryotes > Bacteria > other Gammaproteobacteria > Pseudomonas)
The steps and any description are KEGG's general ones. This genome's genes are matched to them by orthology.
Only part of this genome's gene assignments is listed here.
Class: Metabolism > Carbohydrate metabolism

## Trehalose biosynthesis, D-glucose-1P => trehalose (module M00565, partly present)
(1) D-Glucose 1-phosphate => ADP-glucose. Reaction R00948.
(2) ADP-glucose => Amylose. ADP-glucose + Amylose <=> ADP + Amylose (R02421, EC 2.4.1.21). Catalysed by starch synthase: glgA (OSC50_11000).
(3) Amylose <=> Starch (R02110, EC 2.4.1.18). Catalysed by 1,4-alpha-glucan branching enzyme: glgB (OSC50_13145).
(4) Starch => Maltodextrin. Starch + n H2O <=> (n+1) Maltodextrin (R11261, EC 3.2.1.68). Catalysed by isoamylase: glgX (OSC50_10975).
(5) Maltodextrin <=> 1-alpha-D-[(1->4)-alpha-D-Glucosyl](n-1)-alpha-D-glucopyranoside. Reaction R01824.
(6) 1-alpha-D-[(1->4)-alpha-D-Glucosyl](n-1)-alpha-D-glucopyranoside => alpha,alpha-Trehalose. 1-alpha-D-[(1->4)-alpha-D-Glucosyl](n-1)-alpha-D-glucopyranoside + H2O <=> alpha,alpha-Trehalose + Maltodextrin (R11256, EC 3.2.1.141). Catalysed by maltooligosyltrehalose trehalohydrolase: treZ (OSC50_10995).

## Further reactions
  D-Glucose 1-phosphate => UDP-glucose. UTP + D-Glucose 1-phosphate <=> Diphosphate + UDP-glucose (R00289, EC 2.7.7.9). Catalysed by UTP--glucose-1-phosphate uridylyltransferase: galU (OSC50_11555).
  Starch => D-Glucose 1-phosphate. Starch + Orthophosphate <=> Amylose + D-Glucose 1-phosphate (R02111, EC 2.4.1.1). Catalysed by 4-alpha-glucanotransferase: malQ (OSC50_10990).
  D-Glucose 1-phosphate <=> D-Glucose 6-phosphate (R08639, EC 5.4.2.2). Catalysed by phosphoglucomutase: pgm (OSC50_12145).
  D-Glucose 6-phosphate <=> D-Fructose 6-phosphate (R00771, EC 5.3.1.9). Catalysed by glucose-6-phosphate isomerase: pgi (OSC50_03010).
  alpha,alpha'-Trehalose 6-phosphate => D-Glucose + D-Glucose 6-phosphate. H2O + alpha,alpha'-Trehalose 6-phosphate <=> D-Glucose + D-Glucose 6-phosphate (R00837, EC 3.2.1.93). Catalysed by trehalose-6-phosphate hydrolase: treC (OSC50_03835).
  alpha,alpha-Trehalose => alpha,alpha'-Trehalose 6-phosphate. alpha,alpha-Trehalose + Protein N(pi)-phospho-L-histidine <=> alpha,alpha'-Trehalose 6-phosphate + Protein histidine (R02780, EC 2.7.1.201). Catalysed by trehalose PTS system EIIBC or EIIBCA component: treP (OSC50_03830).
  alpha-Maltose 1-phosphate => Amylose. alpha-Maltose 1-phosphate + Amylose(n) <=> Orthophosphate + Amylose(n+2) (R09994, EC 2.4.99.16). Catalysed by starch synthase (maltosyl-transferring): OSC50_13155.
  Starch <=> Dextrin + Maltose (R02112, EC 3.2.1.1). Catalysed by maltose alpha-D-glucosyltransferase / alpha-amylase: treS (OSC50_13150).
  Maltose <=> alpha,alpha-Trehalose (R01557, EC 5.4.99.16). Catalysed by maltose alpha-D-glucosyltransferase / alpha-amylase: treS.
  Maltose => D-Glucose + Amylose. Amylose + n D-Glucose <=> n Maltose (R05196, EC 2.4.1.25). Catalysed by 4-alpha-glucanotransferase: malQ.
  Maltodextrin => Maltose. Maltodextrin + H2O <=> Maltose (R11262, EC 3.2.1.1). Catalysed by maltose alpha-D-glucosyltransferase / alpha-amylase: treS.
  Sucrose => Levan + D-Glucose. D-Glucose + Levan <=> Sucrose + Levan (R05140, EC 2.4.1.10). Catalysed by levansucrase: OSC50_14425.
